# Xylene degradation - Xanthomonas hortorum pv. gardneri
KEGG pathway xga00622
Organism: Xanthomonas hortorum pv. gardneri (Prokaryotes > Bacteria > other Gammaproteobacteria > Xanthomonas)
The steps and any description are KEGG's general ones. This genome's genes are matched to them by orthology.
Class: Metabolism > Xenobiotics biodegradation and metabolism

## Reactions
p-Tolualdehyde => Toluate. p-Tolualdehyde + NADP+ + H2O <=> Toluate + NADPH + H+ (R05289, EC 1.2.1.28). Catalysed by benzaldehyde dehydrogenase (NAD): BI317_22115.
2-Methylbenzaldehyde => o-Toluate. 2-Methylbenzaldehyde + NADP+ + H2O <=> o-Toluate + NADPH + H+ (R05663, EC 1.2.1.28). Catalysed by benzaldehyde dehydrogenase (NAD): BI317_22115.
3-Methylbenzaldehyde => m-Methylbenzoate. 3-Methylbenzaldehyde + NADP+ + H2O <=> m-Methylbenzoate + NADPH + H+ (R05664, EC 1.2.1.28). Catalysed by benzaldehyde dehydrogenase (NAD): BI317_22115.
2-Hydroxy-2,4-pentadienoate => 4-Hydroxy-2-oxopentanoate. 2-Hydroxy-2,4-pentadienoate + H2O <=> 4-Hydroxy-2-oxopentanoate (R02601, EC 4.2.1.80). Catalysed by 2-keto-4-pentenoate hydratase: BI317_23985.
